Organism: Calamus simplicifolius
Source: MapMan bin assignment (PLAZA 5.0)

Hydrolase (1):
CALSI_Maker00041634

MapMan bin: Phytohormone action > auxin > biosynthesis > indole-3-acetamide (IAM) pathway
Identifier: 11.2.1.2
Parent bin: Phytohormone action > auxin > biosynthesis
Child terms with annotated genes: Phytohormone action > auxin > biosynthesis > indole-3-acetamide (IAM) pathway > indole-3-acetamide hydrolase (1)
